Glycolate biosynthesis in Providencia stuartii

Class: Organic acid metabolism. Proteins placed by automatic annotation (unreviewed entries).

Sub-pathway: glycolate from 2-phosphoglycolate
Step 1 of 1: phosphoglycolate phosphatase (EC 3.1.3.18). Genes: A3Q29_18205 (A0A1S1HSD8)
  2-phosphoglycolate + H2O = glycolate + phosphate [RHEA:14369]
